Protein ubiquitination in Caenorhabditis brenneri

Class: Protein modification. Proteins placed by automatic annotation (unreviewed entries).

Other members. Genes: CAEBREN_21765 (G0M871), CAEBREN_31025 (G0MA23), Cbn-skr-19 (CAEBREN_18818, G0MBK5), Cbn-skr-20 (CAEBREN_07576, G0MBK6), CAEBREN_31835 (G0MBQ3), Cbn-rfp-1 (CAEBREN_18290, G0ME05), Cbn-fsn-1 (CAEBREN_11811, G0MEL5), CAEBREN_00888 (G0MKQ5), Cbn-pdr-1 (CAEBREN_14408, G0ML51), CAEBREN_05152 (G0MM60), CAEBREN_05371 (G0MN98), CAEBREN_03931 (G0MNM8), CAEBREN_08677 (G0MNP3), CAEBREN_21719 (G0MQ98), CAEBREN_11080 (G0MX20), CAEBREN_03887 (G0MZ26), CAEBREN_09622 (G0MZK2), CAEBREN_02473 (G0N1N9), CAEBREN_05110 (G0N3J9), CAEBREN_13225 (G0N4E4), CAEBREN_23297 (G0N739), CAEBREN_17192 (G0N741), CAEBREN_30669 (G0N7K2), CAEBREN_06348 (G0N869), CAEBREN_21639 (G0NAX1), CAEBREN_14798 (G0NCH6), CAEBREN_23266 (G0NFB8), CAEBREN_20574 (G0NI19), CAEBREN_21443 (G0NJI6), CAEBREN_11061 (G0NL13), CAEBREN_03080 (G0NL14), CAEBREN_05052 (G0NL59), CAEBREN_25571 (G0NL60), CAEBREN_17847 (G0NL77), CAEBREN_20393 (G0NLA8), Cbn-siah-1 (CAEBREN_04931, G0NM03), CAEBREN_31489 (G0NM04), CAEBREN_21558 (G0NM27), Cbn-uba-1 (CAEBREN_22249, G0NUM9), Cbn-mfb-1 (CAEBREN_03659, G0NUW8), CAEBREN_25739 (G0NV82), CAEBREN_11846 (G0NY89), CAEBREN_04514 (G0NYI4), Cbn-ddb-1 (CAEBREN_11335, G0NYI5), CAEBREN_25796 (G0NYI9), CAEBREN_13630 (G0NZV8), CAEBREN_05003 (G0NZV9), CAEBREN_09546 (G0P2D4), Cbn-skr-16 (CAEBREN_23684, G0P4B3), CAEBREN_29384 (G0P4C1), CAEBREN_31965 (G0P4C2), CAEBREN_24945 (G0P6J9), CAEBREN_06268 (G0P845), CAEBREN_06033 (G0P847), CAEBREN_14277 (G0P8A8), CAEBREN_15469 (G0PA30), CAEBREN_31939 (G0PA90), CAEBREN_23944 (G0PA97), CAEBREN_30765 (G0PAE2), CAEBREN_06862 (G0PBC9), CAEBREN_21198 (G0PBM1), CAEBREN_03973 (G0PCG7), CAEBREN_29212 (G0PCP7), CAEBREN_25264 (G0PEZ8), Cbn-dcaf-1 (CAEBREN_14827, G0PFA5), CAEBREN_12066 (G0PGZ4), CAEBREN_24891 (G0PHG5), CAEBREN_00705 (G0PK09), CAEBREN_28316 (G0PKK8), CAEBREN_00861 (G0PKS7), CAEBREN_32055 (G0PL20), CAEBREN_19269 (G0PMQ5), CAEBREN_30160 (G0PMR9)
